FAD biosynthesis in Luteimonas granuli

Class: Cofactor biosynthesis. Proteins placed by automatic annotation (unreviewed entries).

Sub-pathway: FAD from FMN
Step 1 of 1: FAD synthase (EC 2.7.7.2); riboflavin kinase (EC 2.7.1.26). Genes: FPZ22_02915 (A0A518N219)
  FMN + ATP + H(+) = FAD + diphosphate [RHEA:17237]
  riboflavin + ATP = FMN + ADP + H(+) [RHEA:14357]
